Integrated stress response (ISR) signaling pathway - Gallaecimonas kandeliae
KEGG pathway gkn04156
Organism: Gallaecimonas kandeliae (Prokaryotes > Bacteria > Enterobacteria > Gallaecimonas)
Genes are placed on KEGG's reference pathway by orthology. The organism may not use every step.
Class: Cellular Processes > Cell growth and death

## Genes
- htpG (PVT67_12190): molecular chaperone HtpG [K04079]
- PVT67_04940: tRNA-Met [K14230]
- PVT67_05175: tRNA-Met [K14230]
- PVT67_05190: tRNA-Met [K14230]
- PVT67_08030: tRNA-Met [K14230]
- PVT67_08035: tRNA-Met [K14230]
- PVT67_14020: tRNA-Ile [K14230]
- dnaK (PVT67_04740): molecular chaperone DnaK [K04043]
- groL (PVT67_15385): chaperonin GroEL [K04077; EC 5.6.1.7]
